A KEGG organism pathway
Organism: Corynebacterium incognitum (Prokaryotes > Bacteria > Actinomycetota > Corynebacterium)
The steps and any description are KEGG's general ones. This genome's genes are matched to them by orthology.
Only part of this genome's gene assignments is listed here.

Reactions:
  Propenoyl-CoA <=> 3-Hydroxypropionyl-CoA. 3-Hydroxypropionyl-CoA <=> Propenoyl-CoA + H2O (R03045, EC 4.2.1.17). Catalysed by enoyl-CoA hydratase: H0194_09300.
  (2S,3R)-3-Hydroxybutane-1,2,3-tricarboxylate <=> Succinate. (2S,3R)-3-Hydroxybutane-1,2,3-tricarboxylate <=> Pyruvate + Succinate (R00409, EC 4.1.3.30). Catalysed by methylisocitrate lyase: prpB (H0194_08100).
  Propanoyl phosphate <=> Propanoyl-CoA. Propanoyl-CoA + Orthophosphate <=> Propanoyl phosphate + CoA (R00921, EC 2.3.1.8). Catalysed by phosphate acetyltransferase: pta (H0194_04280).
  2-Oxobutanoate <=> Propanoyl-CoA. 2-Oxobutanoate + CoA <=> Propanoyl-CoA + Formate (R06987, EC 2.3.1.54). Catalysed by formate C-acetyltransferase: pflB (H0194_00410).
  Enzyme N6-(dihydrolipoyl)lysine => Enzyme N6-(lipoyl)lysine. Enzyme N6-(dihydrolipoyl)lysine + NAD+ <=> Enzyme N6-(lipoyl)lysine + NADH + H+ (R07618, EC 1.8.1.4). Catalysed by dihydrolipoyl dehydrogenase: lpdA (H0194_06810).
  2-Hydroxybutanoic acid <=> 2-Oxobutanoate. 2-Hydroxybutanoic acid + NAD+ <=> 2-Oxobutanoate + NADH + H+ (R01000, EC 1.1.1.27). Catalysed by L-lactate dehydrogenase: H0194_04800.

The pathway described above: Propanoate metabolism - Corynebacterium incognitum
KEGG pathway cik00640
Class: Metabolism > Carbohydrate metabolism

Modules complete in this genome:
  Methylcitrate cycle (M00982)
